Secondary metabolism > phenolics > p-coumaroyl-CoA biosynthesis > p-coumarate:CoA ligase (4CL)
Marchantia polymorpha, MapMan bin assignment (PLAZA 5.0)

Identifier: 9.2.1.3
Parent bin: Secondary metabolism > phenolics > p-coumaroyl-CoA biosynthesis

Genes assigned to this bin (1):
- Mapoly0197s0014
